# Vcpkmt
Organism: Mus musculus (translated from human by orthology)
Evidence: text mining, prediction, high-throughput screens or automatic expansion of pathway diagrams; not curated as such by hand
Identifier: Q8C436
Protein name: Protein N-lysine methyltransferase METTL21D

Text-mined or predicted regulation:
- Transcription factors without a cited paper, each regulates transcription of Vcpkmt: Ctcf, Ets1, Gata3, Hnf4a, Stat1, Tfap2c [PAZAR, DoRothEA confidence D]